Organism: Beta vulgaris
Source: MapMan bin assignment (PLAZA 5.0)

Component RAD9 (1):
EL10Ac4g09921

Component RAD1-LIKE (2):
EL10Ac5g12048 EL10As1g23070

Component HUS1 (1):
EL10Ac7g17638

MapMan bin: DNA damage response > DNA damage sensing and signalling > DNA damage checkpoint activation > 9-1-1 DNA damage sensor complex
Identifier: 14.1.3.2
Parent bin: DNA damage response > DNA damage sensing and signalling > DNA damage checkpoint activation
Child terms with annotated genes: DNA damage response > DNA damage sensing and signalling > DNA damage checkpoint activation > 9-1-1 DNA damage sensor complex > component RAD9 (1); DNA damage response > DNA damage sensing and signalling > DNA damage checkpoint activation > 9-1-1 DNA damage sensor complex > component RAD1-LIKE (2); DNA damage response > DNA damage sensing and signalling > DNA damage checkpoint activation > 9-1-1 DNA damage sensor complex > component HUS1 (1)
